A KEGG organism pathway
Organism: Spongiibacter nanhainus (Prokaryotes > Bacteria > other Gammaproteobacteria > Spongiibacter)
Derived from the reference map by orthology, which does not show that the pathway is active here.

Reaction sequence 1:
(1) L-Glutamate => L-Glutamyl 5-phosphate. ATP + L-Glutamate <=> ADP + L-Glutamyl 5-phosphate (R00239, EC 2.7.2.11). Catalysed by glutamate 5-kinase: I6N98_14160.
(2) L-Glutamyl 5-phosphate => L-Glutamate 5-semialdehyde. L-Glutamate 5-semialdehyde + Orthophosphate + NADP+ <=> L-Glutamyl 5-phosphate + NADPH + H+ (R03313, EC 1.2.1.41). Catalysed by glutamate-5-semialdehyde dehydrogenase: I6N98_03235.
(3) L-Glutamate 5-semialdehyde <=> (S)-1-Pyrroline-5-carboxylate. L-Glutamate 5-semialdehyde <=> (S)-1-Pyrroline-5-carboxylate + H2O (R03314). Non-enzymatic.
(4) (S)-1-Pyrroline-5-carboxylate <=> L-Proline. L-Proline + NADP+ <=> (S)-1-Pyrroline-5-carboxylate + NADPH + H+ (R01251, EC 1.5.1.2). Catalysed by pyrroline-5-carboxylate reductase: I6N98_00650.

Reaction sequence 2 (genes listed for only part of it):
(1) L-Arginine => Agmatine. L-Arginine <=> Agmatine + CO2 (R00566, EC 4.1.1.19). Catalysed by arginine decarboxylase: I6N98_06540.
(2) Agmatine => Putrescine. Reaction R01157. No gene is listed for this step.
(3) New starting compound: S-Adenosyl-L-methionine => S-Adenosylmethioninamine. S-Adenosyl-L-methionine + H+ <=> S-Adenosylmethioninamine + CO2 (R00178, EC 4.1.1.50). Catalysed by S-adenosylmethionine decarboxylase: speD (I6N98_11335).
(4) S-Adenosylmethioninamine + Putrescine => Spermidine. S-Adenosylmethioninamine + Putrescine <=> 5'-Methylthioadenosine + Spermidine (R01920, EC 2.5.1.16). Catalysed by spermidine synthase: speE (I6N98_11340).

Further reactions:
- N4-Acetylaminobutanal => 4-Acetamidobutanoate. N4-Acetylaminobutanal + NAD+ + H2O <=> 4-Acetamidobutanoate + NADH + H+ (R05050, EC 1.2.1.3). Catalysed by aldehyde dehydrogenase (NAD+): I6N98_12635, I6N98_12975, I6N98_13140, I6N98_13255, I6N98_15715, I6N98_04880.
- (S)-1-Pyrroline-5-carboxylate <=> L-Proline. L-Proline + NAD+ <=> (S)-1-Pyrroline-5-carboxylate + NADH + H+ (R01248, EC 1.5.1.2). Catalysed by pyrroline-5-carboxylate reductase: I6N98_00650.
- L-Ornithine => Putrescine. L-Ornithine <=> Putrescine + CO2 (R00670, EC 4.1.1.17). Catalysed by ornithine decarboxylase: I6N98_11355.
- 4-Guanidinobutanamide => 4-Guanidinobutanoate. 4-Guanidinobutanamide + H2O <=> 4-Guanidinobutanoate + Ammonia (R03180, EC 3.5.1.4). Catalysed by amidase: I6N98_00155, I6N98_03425.
- 4-Aminobutyraldehyde => 4-Aminobutanoate. 4-Aminobutyraldehyde + NADP+ + H2O <=> 4-Aminobutanoate + NADPH + H+ (R01986, EC 1.2.1.3). Catalysed by aldehyde dehydrogenase (NAD+): I6N98_12635, I6N98_12975, I6N98_13140, I6N98_13255, I6N98_15715, I6N98_04880.
- 4-Aminobutyraldehyde => 4-Aminobutanoate. 4-Aminobutyraldehyde + NAD+ + H2O <=> 4-Aminobutanoate + NADH + H+ (R02549, EC 1.2.1.19, 1.2.1.3). Catalysed by aldehyde dehydrogenase (NAD+): I6N98_12635, I6N98_12975, I6N98_13140, I6N98_13255, I6N98_15715, I6N98_04880; aminobutyraldehyde dehydrogenase: I6N98_05285.
- N-Methylhydantoin <=> N-Carbamoylsarcosine. ATP + N-Methylhydantoin + 2 H2O <=> ADP + Orthophosphate + N-Carbamoylsarcosine (R03187, EC 3.5.2.14). Catalysed by N-methylhydantoinase A: I6N98_16595, I6N98_03490, I6N98_06485; N-methylhydantoinase B: I6N98_02875, I6N98_06490.
- L-1-Pyrroline-3-hydroxy-5-carboxylate => Hydroxyproline. Hydroxyproline + NAD+ <=> L-1-Pyrroline-3-hydroxy-5-carboxylate + NADH + H+ (R03291, EC 1.5.1.2). Catalysed by pyrroline-5-carboxylate reductase: I6N98_00650.
- L-1-Pyrroline-3-hydroxy-5-carboxylate => Hydroxyproline. Hydroxyproline + NADP+ <=> L-1-Pyrroline-3-hydroxy-5-carboxylate + NADPH + H+ (R03293, EC 1.5.1.2). Catalysed by pyrroline-5-carboxylate reductase: I6N98_00650.
- Peptide => L-Proline. Peptide + H2O <=> L-Proline + Peptide (R00135, EC 3.4.11.5). Catalysed by proline iminopeptidase: pip (I6N98_16235), pip (I6N98_02450).

Compounds on the reference map, across all species:
Peptide; S-Adenosyl-L-methionine; Pyruvate; L-Glutamate; Glyoxylate; L-Arginine; L-Ornithine; Urea; Putrescine; L-Proline; Agmatine; Sarcosine; p-Coumaroyl-CoA; Creatine; Spermidine; 4-Aminobutanoate; Feruloyl-CoA; 5-Aminopentanoate; N-Carbamoylputrescine; L-Aspartate 4-semialdehyde; Nitric oxide; 4-Aminobutyraldehyde; Guanidinoacetate; Spermine; D-Proline; Creatinine; Homocarnosine; 1,3-Diaminopropane; 4-Guanidinobutanoate; N-Carbamoylsarcosine; 5-Amino-2-oxopentanoic acid; S-Adenosylmethioninamine; Hydroxyproline; L-Glutamate 5-semialdehyde; N-Acetyl-L-glutamate 5-semialdehyde; Nopaline; Phosphocreatine; N-Methylhydantoin; 4-Guanidinobutanal; N-Acetylputrescine; 4-Acetamidobutanoate; 4-Guanidinobutanamide; Phosphoguanidinoacetate; L-Glutamyl 5-phosphate; N2-Succinyl-L-arginine; Norspermidine; N2-Succinyl-L-ornithine; 1-Pyrroline-2-carboxylate; 5-Guanidino-2-oxopentanoate; (S)-1-Pyrroline-5-carboxylate; Octopine; L-1-Pyrroline-3-hydroxy-5-carboxylate; trans-3-Hydroxy-L-proline; N-Succinyl-L-glutamate; N-Succinyl-L-glutamate 5-semialdehyde; N(omega)-Hydroxyarginine; N4-Acetylaminobutanal; L-4-Hydroxyglutamate semialdehyde; L-Arginine phosphate; (4R)-4-Hydroxy-2-oxoglutarate; L-erythro-4-Hydroxyglutamate; Feruloylputrescine; gamma-L-Glutamylputrescine; gamma-Glutamyl-gamma-aminobutyraldehyde; 4-(L-gamma-Glutamylamino)butanoate; Carboxyspermidine; Carboxynorspermidine; p-Coumaroylputrescine; cis-3-Hydroxy-L-proline

This pathway is Arginine and proline metabolism - Spongiibacter nanhainus.
KEGG pathway snan00330
Class: Metabolism > Amino acid metabolism

Modules complete in this genome:
- Proline biosynthesis, glutamate => proline (M00015)

Related pathways:
- Citrate cycle (TCA cycle); Arginine biosynthesis; Alanine, aspartate and glutamate metabolism; Glycine, serine and threonine metabolism; Cysteine and methionine metabolism; Lysine degradation; beta-Alanine metabolism; D-Amino acid metabolism; Glutathione metabolism; Glyoxylate and dicarboxylate metabolism; Butanoate metabolism; Pantothenate and CoA biosynthesis
